# ATG101
Organism: Homo sapiens
Evidence: text mining, prediction, high-throughput screens or automatic expansion of pathway diagrams; not curated as such by hand
Identifier: Q9BSB4
Protein name: Autophagy-related protein 101

Text-mined or predicted regulation:
- Transcription factors without a cited paper, each regulates transcription of ATG101: CEBPA, EGR1, ETS1, HNF4A, MITF, STAT1, TFAP2C [PAZAR, DoRothEA confidence D]; CTCF [ENCODE-proximal, PAZAR, DoRothEA confidence D]; E2F4 [ARACNe-GTEx, PAZAR, DoRothEA confidence D]; ELK1 [ReMap, DoRothEA confidence D]; ELK4, EP300, SP2 [ENCODE-proximal]